Organism: Arabidopsis thaliana
Source: MapMan bin assignment (PLAZA 5.0)

Genes assigned to this bin (1):
- MEF29 (Pentatricopeptide repeat (PPR) superfamily protein)

MapMan bin: RNA processing > organelle machinery > RNA modification > C-to-U RNA editing > PPR-type RNA editing factor activities > RNA editing factor (MEF29)
Identifier: 16.11.3.3.4.22
Parent bin: RNA processing > organelle machinery > RNA modification > C-to-U RNA editing > PPR-type RNA editing factor activities
